MapMan bin: Protein translocation > nucleus > nucleocytoplasmic transport > cargo receptor activities > import karyopherin (IMB2)
Species: Chenopodium quinoa
Database: MapMan bin assignment (PLAZA 5.0)
Identifier: 23.5.1.2.3
Parent bin: Protein translocation > nucleus > nucleocytoplasmic transport > cargo receptor activities

Genes assigned to this bin (2):
- AUR62011064
- LOC110729119 (transportin-1-like)
